# Butanoate metabolism - Raphidiopsis curvata
KEGG pathway rcs00650
Organism: Raphidiopsis curvata (Prokaryotes > Bacteria > Cyanobacteriota > Raphidiopsis)
The steps and any description are KEGG's general ones. This genome's genes are matched to them by orthology.
Class: Metabolism > Carbohydrate metabolism

[Reactions]
  Succinate semialdehyde => Succinate. Succinate semialdehyde + NAD+ + H2O <=> Succinate + NADH + H+ (R00713, EC 1.2.1.16). Catalysed by succinate-semialdehyde dehydrogenase / glutarate-semialdehyde dehydrogenase: NIES932_23390.
  Succinate semialdehyde => Succinate. Succinate semialdehyde + NADP+ + H2O <=> Succinate + NADPH + H+ (R00714, EC 1.2.1.16, 1.2.1.79). Catalysed by succinate-semialdehyde dehydrogenase / glutarate-semialdehyde dehydrogenase: NIES932_23390.
  Succinate <=> Fumarate. Quinone + Succinate <=> Hydroquinone + Fumarate (R02164, EC 1.3.5.1). Catalysed by succinate dehydrogenase flavoprotein subunit: NIES932_17120; succinate dehydrogenase iron-sulfur subunit: NIES932_22150; succinate dehydrogenase cytochrome b subunit: NIES932_12700.
  Pyruvate => Acetyl-CoA. Acetyl-CoA + Formate <=> CoA + Pyruvate (R00212, EC 2.3.1.54). Catalysed by formate C-acetyltransferase: NIES932_05610.
  Pyruvate => (S)-2-Acetolactate. (S)-2-Acetolactate + CO2 <=> 2 Pyruvate (R00226, EC 2.2.1.6). Catalysed by acetolactate synthase I/II/III large subunit: NIES932_23400, NIES932_29850; acetolactate synthase I/III small subunit: NIES932_05920.
  Pyruvate => Acetyl-CoA. 2 Reduced ferredoxin + Acetyl-CoA + CO2 + 2 H+ <=> 2 Oxidized ferredoxin + Pyruvate + CoA (R01196, EC 1.2.7.1). Catalysed by pyruvate-ferredoxin/flavodoxin oxidoreductase: nifJ (NIES932_23900).
  Butanal => Butanoyl-CoA. Butanal + CoA + NAD+ <=> Butanoyl-CoA + NADH + H+ (R01172, EC 1.2.1.10). Catalysed by acetaldehyde dehydrogenase / alcohol dehydrogenase: NIES932_05620.
